Valine, leucine and isoleucine biosynthesis - Caldinitratiruptor microaerophilus
KEGG pathway cmic00290
Organism: Caldinitratiruptor microaerophilus (Prokaryotes > Bacteria > Clostridia > Caldinitratiruptor)
Projected from a reference pathway through KEGG orthologs, so not all of it need apply to this organism.
Class: Metabolism > Amino acid metabolism

Valine/isoleucine biosynthesis, pyruvate => valine / 2-oxobutanoate => isoleucine (module M00019, complete in this genome)
(1) Pyruvate => (S)-2-Acetolactate. (S)-2-Acetolactate + CO2 <=> 2 Pyruvate (R00226, EC 2.2.1.6). Catalysed by acetolactate synthase I/II/III large subunit: caldi_00220, caldi_12920; acetolactate synthase I/III small subunit: caldi_00160.
(2) (S)-2-Acetolactate <=> 3-Hydroxy-3-methyl-2-oxobutanoic acid (R05071, EC 1.1.1.86). Catalysed by ketol-acid reductoisomerase: ilvC (caldi_00170).
(3) 3-Hydroxy-3-methyl-2-oxobutanoic acid <=> (R)-2,3-Dihydroxy-3-methylbutanoate. (R)-2,3-Dihydroxy-3-methylbutanoate + NADP+ <=> 3-Hydroxy-3-methyl-2-oxobutanoic acid + NADPH + H+ (R04440, EC 1.1.1.86). Catalysed by ketol-acid reductoisomerase: ilvC.
* Alternative to steps 2-3: (S)-2-Acetolactate => (R)-2,3-Dihydroxy-3-methylbutanoate. (R)-2,3-Dihydroxy-3-methylbutanoate + NADP+ <=> (S)-2-Acetolactate + NADPH + H+ (R04439, EC 1.1.1.86). Catalysed by ketol-acid reductoisomerase: ilvC.
(4) (R)-2,3-Dihydroxy-3-methylbutanoate => 3-Methyl-2-oxobutanoic acid. (R)-2,3-Dihydroxy-3-methylbutanoate <=> 3-Methyl-2-oxobutanoic acid + H2O (R04441, EC 4.2.1.9). Catalysed by dihydroxy-acid dehydratase: ilvD (caldi_00210).
(5) 3-Methyl-2-oxobutanoic acid => L-Valine. L-Valine + 2-Oxoglutarate <=> 3-Methyl-2-oxobutanoic acid + L-Glutamate (R01214, EC 2.6.1.42). Catalysed by branched-chain amino acid aminotransferase: caldi_33470.
(6) New starting compound: 2-Oxobutanoate => (S)-2-Aceto-2-hydroxybutanoate. Pyruvate + 2-Oxobutanoate <=> (S)-2-Aceto-2-hydroxybutanoate + CO2 (R08648, EC 2.2.1.6). Catalysed by acetolactate synthase I/II/III large subunit: caldi_00220, caldi_12920; acetolactate synthase I/III small subunit: caldi_00160.
(7) (S)-2-Aceto-2-hydroxybutanoate <=> (R)-3-Hydroxy-3-methyl-2-oxopentanoate (R05069, EC 1.1.1.86). Catalysed by ketol-acid reductoisomerase: ilvC.
(8) (R)-3-Hydroxy-3-methyl-2-oxopentanoate <=> (R)-2,3-Dihydroxy-3-methylpentanoate. (R)-2,3-Dihydroxy-3-methylpentanoate + NADP+ <=> (R)-3-Hydroxy-3-methyl-2-oxopentanoate + NADPH + H+ (R05068, EC 1.1.1.86). Catalysed by ketol-acid reductoisomerase: ilvC.
(9) (R)-2,3-Dihydroxy-3-methylpentanoate => (S)-3-Methyl-2-oxopentanoic acid. (R)-2,3-Dihydroxy-3-methylpentanoate <=> (S)-3-Methyl-2-oxopentanoic acid + H2O (R05070, EC 4.2.1.9). Catalysed by dihydroxy-acid dehydratase: ilvD.
(10) (S)-3-Methyl-2-oxopentanoic acid => L-Isoleucine. L-Isoleucine + 2-Oxoglutarate <=> (S)-3-Methyl-2-oxopentanoic acid + L-Glutamate (R02199, EC 2.6.1.42). Catalysed by branched-chain amino acid aminotransferase: caldi_33470.

Leucine biosynthesis, 2-oxoisovalerate => 2-oxoisocaproate (module M00432, complete in this genome)
(1) 3-Methyl-2-oxobutanoic acid + Acetyl-CoA => alpha-Isopropylmalate. alpha-Isopropylmalate + CoA <=> Acetyl-CoA + 3-Methyl-2-oxobutanoic acid + H2O (R01213, EC 2.3.3.13). Catalysed by 2-isopropylmalate synthase: caldi_27690, leuA (caldi_00180).
(2) alpha-Isopropylmalate <=> (2R,3S)-3-Isopropylmalate. alpha-Isopropylmalate <=> 2-Isopropylmaleate + H2O (R03968, EC 4.2.1.33). Catalysed by 3-isopropylmalate/(R)-2-methylmalate dehydratase large subunit: leuC (caldi_00190); 3-isopropylmalate/(R)-2-methylmalate dehydratase small subunit: leuD (caldi_00200). Then: (2R,3S)-3-Isopropylmalate <=> 2-Isopropylmaleate + H2O (R04001, EC 4.2.1.33). Catalysed by 3-isopropylmalate/(R)-2-methylmalate dehydratase large subunit: leuC; 3-isopropylmalate/(R)-2-methylmalate dehydratase small subunit: leuD.
(3) (2R,3S)-3-Isopropylmalate => 4-Methyl-2-oxopentanoate. (2R,3S)-3-Isopropylmalate + NAD+ <=> (2S)-2-Isopropyl-3-oxosuccinate + NADH + H+ (R04426, EC 1.1.1.85). Catalysed by 3-isopropylmalate dehydrogenase: leuB (caldi_17730). Then: 4-Methyl-2-oxopentanoate + CO2 <=> (2S)-2-Isopropyl-3-oxosuccinate (R01652). Non-enzymatic.

Isoleucine biosynthesis, pyruvate => 2-oxobutanoate (module M00535, partly present)
(1) Pyruvate => (R)-2-Methylmalate. Reaction R07399. No gene is listed for this step.
(2) (R)-2-Methylmalate => 2-Methylmaleate. (R)-2-Methylmalate <=> 2-Methylmaleate + H2O (R03896, EC 4.2.1.35). Catalysed by 3-isopropylmalate/(R)-2-methylmalate dehydratase large subunit: leuC; 3-isopropylmalate/(R)-2-methylmalate dehydratase small subunit: leuD.
(3) 2-Methylmaleate => D-erythro-3-Methylmalate. 2-Methylmaleate + H2O <=> D-erythro-3-Methylmalate (R03898, EC 4.2.1.35). Catalysed by 3-isopropylmalate/(R)-2-methylmalate dehydratase large subunit: leuC; 3-isopropylmalate/(R)-2-methylmalate dehydratase small subunit: leuD.
(4) D-erythro-3-Methylmalate => 2-Oxobutanoate. 2-Oxobutanoate + CO2 + NADH + H+ <=> D-erythro-3-Methylmalate + NAD+ (R00994, EC 1.1.1.85). Catalysed by 3-isopropylmalate dehydrogenase: leuB.

Further reactions
* L-Threonine => 2-Oxobutanoate. L-Threonine <=> 2-Oxobutanoate + Ammonia (R00996, EC 4.3.1.19). Catalysed by threonine dehydratase: caldi_30970.
* 3-Methyl-2-oxobutanoic acid => L-Valine. L-Valine + H2O + NAD+ <=> 3-Methyl-2-oxobutanoic acid + Ammonia + NADH + H+ (R01434, EC 1.4.1.9). Catalysed by leucine dehydrogenase: dhlE (caldi_10370).
* (S)-3-Methyl-2-oxopentanoic acid => L-Isoleucine. L-Isoleucine + NAD+ + H2O <=> (S)-3-Methyl-2-oxopentanoic acid + Ammonia + NADH + H+ (R02196, EC 1.4.1.9). Catalysed by leucine dehydrogenase: dhlE.
* L-Leucine <=> 4-Methyl-2-oxopentanoate. L-Leucine + H2O + NAD+ <=> 4-Methyl-2-oxopentanoate + Ammonia + NADH + H+ (R01088, EC 1.4.1.9). Catalysed by leucine dehydrogenase: dhlE.
* L-Leucine <=> 4-Methyl-2-oxopentanoate. L-Leucine + 2-Oxoglutarate <=> 4-Methyl-2-oxopentanoate + L-Glutamate (R01090, EC 2.6.1.42). Catalysed by branched-chain amino acid aminotransferase: caldi_33470.

Modules complete in this genome
* Valine/isoleucine biosynthesis, pyruvate => valine / 2-oxobutanoate => isoleucine (M00019)
* Isoleucine biosynthesis, threonine => 2-oxobutanoate => isoleucine (M00570)
* Leucine biosynthesis, 2-oxoisovalerate => 2-oxoisocaproate (M00432)
